Organism: Paraconexibacter antarcticus 02-257, genome GCF_024220175.1 (Actinomycetota); 4 of 4 orthologous groups of one pathway present.

- ProB, Glutamate 5-kinase (COG0263; EC 2.7.2.11): NBH00_RS13555 (WP_254569125.1, 364 aa)
- ProA, Gamma-glutamyl phosphate reductase (COG0014; EC 1.2.1.41): NBH00_RS13595 (WP_254569133.1, 424 aa)
- ProC, Pyrroline-5-carboxylate reductase (COG0345; EC 1.5.1.2): NBH00_RS16190 (WP_254569631.1, 246 aa)
- OCDMu, Ornithine cyclodeaminase (COG2423; EC 4.3.1.12): NBH00_RS01985 (WP_254571680.1, 315 aa)

Pathway or system: Proline biosynthesis.
